A KEGG organism pathway
Organism: Pseudomonas asgharzadehiana (Prokaryotes > Bacteria > other Gammaproteobacteria > Pseudomonas)
Projected from a reference pathway through KEGG orthologs, so not all of it need apply to this organism.

Reactions
* alpha-Aminopropiononitrile => Alanine. alpha-Aminopropiononitrile + 2 H2O <=> Alanine + Ammonia (R03542, EC 3.5.5.1). Catalysed by nitrilase: KSS96_16140.
* gamma-Amino-gamma-cyanobutanoate => Glutamate. gamma-Amino-gamma-cyanobutanoate + 2 H2O <=> Glutamate + Ammonia (R01887, EC 3.5.5.1). Catalysed by nitrilase: KSS96_16140.
* L-Asparagine => L-Aspartate. L-Asparagine + H2O <=> L-Aspartate + Ammonia (R00485, EC 3.5.1.1). Catalysed by L-asparaginase: KSS96_00500.
* 3-Cyano-L-alanine => gamma-Glutamyl-beta-cyanoalanine. 3-Cyano-L-alanine + L-Glutamate <=> gamma-Glutamyl-beta-cyanoalanine + H2O (R03970, EC 2.3.2.2). Catalysed by gamma-glutamyltranspeptidase / glutathione hydrolase: ggt (KSS96_04315), ggt (KSS96_14065), KSS96_14455.
* 3-Aminopropiononitrile => gamma-Glutamyl-beta-aminopropiononitrile. 3-Aminopropiononitrile + L-Glutamate <=> gamma-Glutamyl-beta-aminopropiononitrile + H2O (R03971, EC 2.3.2.2). Catalysed by gamma-glutamyltranspeptidase / glutathione hydrolase: ggt, KSS96_14455.
* Dhurrin => (S)-4-Hydroxymandelonitrile. Dhurrin + H2O <=> (S)-4-Hydroxymandelonitrile + beta-D-Glucose (R10035, EC 3.2.1.21). Catalysed by beta-glucosidase: bglX (KSS96_07765), KSS96_18970.
* Glycine <=> L-Serine. 5,10-Methylenetetrahydrofolate + Glycine + H2O <=> Tetrahydrofolate + L-Serine (R00945, EC 2.1.2.1). Catalysed by glycine hydroxymethyltransferase: KSS96_23735, KSS96_24645, KSS96_26425.
* Prunasin => Mandelonitrile. Prunasin + H2O <=> Mandelonitrile + D-Glucose (R02558, EC 3.2.1.21). Catalysed by beta-glucosidase: bglX, KSS96_18970.
* Amygdalin => Prunasin. Prunasin + D-Glucose <=> Amygdalin + H2O (R02985, EC 3.2.1.21). Catalysed by beta-glucosidase: bglX, KSS96_18970.
* Lotaustralin => (2R)-2-Hydroxy-2-methylbutanenitrile. Lotaustralin + H2O <=> (2R)-2-Hydroxy-2-methylbutanenitrile + beta-D-Glucose (R10039, EC 3.2.1.21). Catalysed by beta-glucosidase: bglX, KSS96_18970.
* Linamarin => Acetone cyanohydrin. Linamarin + H2O <=> Acetone cyanohydrin + beta-D-Glucose (R10040, EC 3.2.1.21). Catalysed by beta-glucosidase: bglX, KSS96_18970.

Compounds on the reference map, across all species
Ammonia; Glycine; L-Aspartate; L-Serine; L-Phenylalanine; L-Tyrosine; L-Cysteine; L-Asparagine; L-Valine; Glutamate; L-Isoleucine; Formamide; Mandelonitrile; Prunasin; Hydrogen cyanide; Alanine; Linamarin; 3-Cyano-L-alanine; Acetone cyanohydrin; N-Hydroxy-L-tyrosine; (E)-2-Methylpropanal oxime; (S)-4-Hydroxymandelonitrile; (E)-4-Hydroxyphenylacetaldoxime; Dhurrin; 3-Aminopropiononitrile; gamma-Glutamyl-beta-cyanoalanine; alpha-Aminopropiononitrile; gamma-Amino-gamma-cyanobutanoate; gamma-Glutamyl-beta-aminopropiononitrile; Amygdalin; Lotaustralin; N,N-Dihydroxy-L-tyrosine; Phenylacetonitrile; (Z)-Phenylacetaldehyde oxime; (2R)-2-Hydroxy-2-methylbutanenitrile; (E)-2-Methylbutanal oxime; N-Hydroxy-L-phenylalanine; (E)-Phenylacetaldoxime; N,N-Dihydroxy-L-phenylalanine; N-Hydroxy-L-isoleucine; N,N-Dihydroxy-L-isoleucine; (Z)-2-Methylbutanal oxime; N-Hydroxy-L-valine; N,N-Dihydroxy-L-valine; (Z)-2-Methylpropanal oxime

Name of this pathway: Cyanoamino acid metabolism - Pseudomonas asgharzadehiana
KEGG pathway pasg00460
Class: Metabolism > Metabolism of other amino acids

Related pathways
* Alanine, aspartate and glutamate metabolism; Glycine, serine and threonine metabolism; Cysteine and methionine metabolism; Valine, leucine and isoleucine biosynthesis; Tyrosine metabolism; Phenylalanine metabolism; beta-Alanine metabolism; Selenocompound metabolism; D-Amino acid metabolism; Glutathione metabolism; Nitrogen metabolism
